Ubiquinone and other terpenoid-quinone biosynthesis - Mucilaginibacter sediminis
KEGG pathway msew00130
Organism: Mucilaginibacter sediminis (Prokaryotes > Bacteria > Bacteroidota > Mucilaginibacter)
Genes are placed on KEGG's reference pathway by orthology. The organism may not use every step.
Only part of this genome's gene assignments is listed here.
Class: Metabolism > Metabolism of cofactors and vitamins

Ubiquinone (UQ), also called coenzyme Q, and plastoquinone (PQ) are electron carriers in oxidative phosphorylation and photosynthesis, respectively. The quinoid nucleus of ubiquinone is derived from the shikimate pathway; 4-hydroxybenzoate is directly formed from chorismate in bacteria, while it can be formed from either chorismate or tyrosine in yeast. The following biosynthesis of terpenoid moiety involves reactions of prenylation, decarboxylation, and three hydroxylations alternating with three methylations. The order of these reactions are somewhat different between bacteria and yeast. Phylloquinone (vitamin K1), menaquinone (vitamin K2), and tocopherol (vitamin E) are fat-soluble vitamins. Phylloquinone is a compound present in all photosynthetic plants serving as a cofactor for photosystem I-mediated electron transport. Menaquinone is an obligatory component of the electron-transfer pathway in bacteria.

Reactions
* Dehypoxanthine futalosine => Cyclic dehypoxanthine futalosine. Dehypoxanthine futalosine + S-Adenosyl-L-methionine <=> Cyclic dehypoxanthine futalosine + 5'-Deoxyadenosine + L-Methionine (R08588, EC 1.21.98.1). Catalysed by cyclic dehypoxanthinyl futalosine synthase: mqnC (ACFGVS_02820).
